N-acetylneuraminate degradation in Rhinopomastus cyanomelas

Class: Amino-sugar metabolism. Proteins placed by automatic annotation (unreviewed entries).

Sub-pathway: D-fructose 6-phosphate from N-acetylneuraminate
Step 4 of 5: N-acetylglucosamine-6-phosphate deacetylase (EC 3.5.1.25). Genes: Amdhd2 (RHICYA_R07916, A0A7L1NMS7)
  N-acetyl-D-glucosamine 6-phosphate + H2O = D-glucosamine 6-phosphate + acetate [RHEA:22936]
